Pathway: Penicillin and cephalosporin biosynthesis - Luteibacter anthropi
KEGG pathway lanh00311
Organism: Luteibacter anthropi (Prokaryotes > Bacteria > other Gammaproteobacteria > Luteibacter)
Derived from the reference map by orthology, which does not show that the pathway is active here.
Class: Metabolism > Biosynthesis of other secondary metabolites

Penicillins (Penams) and cephalosporins (cephems) are beta-lactam antibiotics containing 6-aminopenicillanate (6-APA) and 7-aminocephalosporanate (7-ACA) nuclei, respectively. 6-APA and 7-ACA are key intermediates for a variety of semisynthetic penicillin and cephalosporin derivatives. Penicillins are produced only by fungi, while cephalosporins (including cephamycins) are produced by fungi and bacteria. Both antibiotics are synthesized from L-2-aminoadipate, L-cysteine and L-valine through a common pathway. It starts with the condensation of these three amino acids by the non-ribosomal peptide synthetase to form the tripeptide delta-(L-2-aminoadipyl)-L-cysteinyl-D-valine (ACV). The linear ACV tripeptide is then converted to bicyclic isopenicillin N by isopenicillin N synthase, in which the beta-lactam ring is formed. Isopenicillin N is the branch point of penicillin and cephalosporin pathways.

Reactions:
Penicillin => 6-Aminopenicillanate. Penicillin + H2O <=> Carboxylate + 6-Aminopenicillanate (R02170, EC 3.5.1.11). Catalysed by penicillin G amidase: KR767_12415.
Penicillin => Penicilloic acid. Penicillin + H2O <=> Penicilloic acid (R06363, EC 3.5.2.6). Catalysed by beta-lactamase class A: bla (KR767_13290).
